NAD(+) biosynthesis in Propioniciclava sinopodophylli

Class: Cofactor biosynthesis. Proteins placed by automatic annotation (unreviewed entries).

Sub-pathway: nicotinate D-ribonucleotide from nicotinate
Step 1 of 1: nicotinate phosphoribosyltransferase (EC 6.3.4.21). Genes: ET989_04310 (A0A4Q9KF21)
  5-phospho-alpha-D-ribose 1-diphosphate + nicotinate + ATP + H2O = nicotinate beta-D-ribonucleotide + ADP + phosphate + diphosphate [RHEA:36163]

Sub-pathway: deamido-NAD(+) from nicotinate D-ribonucleotide
Step 1 of 1: nicotinate-nucleotide adenylyltransferase (EC 2.7.7.18). Genes: nadD (ET989_10350, A0A4Q9KD07)
  nicotinate beta-D-ribonucleotide + ATP + H(+) = deamido-NAD(+) + diphosphate [RHEA:22860]

Sub-pathway: NAD(+) from deamido-NAD(+) (ammonia route)
Step 1 of 1: NAD(+) synthase (EC 6.3.1.5). Genes: nadE (ET989_02835, A0A4Q9KHC0), nadE (ET989_01470, A0A4Q9KHV3)
  deamido-NAD(+) + NH4(+) + ATP = AMP + diphosphate + NAD(+) + H(+) [RHEA:21188]
